One subsystem of EMBL GEMs Amycolatopsis australiensis DSM 44671, a genome-scale metabolic model of Amycolatopsis australiensis DSM 44671: 8 reactions and 1 gene.
The model file names no subsystems; reactions are grouped by the subsystem or pathway that their identifiers have in BiGG, VMH, KEGG or MetaCyc, so a group may be only a fragment of its pathway.

reaction | equation | compartment | EC | gene rule | PMID
FMN dependent monooxygenase  ethanesulfonate | O2 + Ethanesulfonate + Flavin mononucleotide reduced -> Acetaldehyde + FMN + H+ + H2O + Sulfite | cytosol | - | WP_072478728.1 | -
Sulfite reductase  NADPH2 | 4 H+ + 3 NADPH + Sulfite -> 3 H2O + Hydrogen sulfide + 3 NADP+ | cytosol | 1.8.1.2 | - | -
FmnRD dependent monooxygenase  methanesulfonate | Methanesulfonate + O2 + Flavin mononucleotide reduced -> Formaldehyde + FMN + H+ + H2O + Sulfite | cytosol | - | WP_072478728.1 | -
FMN dependent monooxygenase  butanesulfonate | O2 + Butanesulfonate + Flavin mononucleotide reduced -> Butanal + FMN + H+ + H2O + Sulfite | cytosol | - | WP_072478728.1 | -
FMN dependent monooxygenase  hexanesulfonate | O2 + Flavin mononucleotide reduced + Hexanesulfonate -> FMN + H+ + H2O + Sulfite + Hexanal | cytosol | - | WP_072478728.1 | -
FMN dependent monooxygenase  taurine | O2 + Taurine + Flavin mononucleotide reduced -> FMN + H+ + H2O + Sulfite + Aminoacetaldehyde | cytosol | - | WP_072478728.1 | -
FMN dependent monooxygenase  sulfoacetate | O2 + Flavin mononucleotide reduced + Sulfoacetate -> FMN + Glyoxylate + H+ + H2O + Sulfite | cytosol | - | WP_072478728.1 | -
FMN dependent monooxygenase  isethionate | O2 + Flavin mononucleotide reduced + Isethionate -> FMN + Glycolaldehyde + H+ + H2O + Sulfite | cytosol | - | WP_072478728.1 | -

Subsystem: Phosphate and sulfur